L-tryptophan biosynthesis in Thermosyntropha lipolytica DSM 11003

Class: Amino-acid biosynthesis. Proteins placed by automatic annotation (unreviewed entries).

Sub-pathway: L-tryptophan from chorismate
Step 2 of 5: anthranilate phosphoribosyltransferase (EC 2.4.2.18). Genes: trpD (SAMN02745221_00832, A0A1M5M5N4)
  N-(5-phospho-beta-D-ribosyl)anthranilate + diphosphate = 5-phospho-alpha-D-ribose 1-diphosphate + anthranilate [RHEA:11768]
Step 3 of 5: phosphoribosylanthranilate isomerase (EC 5.3.1.24). Genes: trpF (SAMN02745221_00830, A0A1M5M610)
  N-(5-phospho-beta-D-ribosyl)anthranilate = 1-(2-carboxyphenylamino)-1-deoxy-D-ribulose 5-phosphate [RHEA:21540]
Step 4 of 5: indole-3-glycerol-phosphate synthase (EC 4.1.1.48). Genes: SAMN02745221_00831 (A0A1M5M4H4)
  1-(2-carboxyphenylamino)-1-deoxy-D-ribulose 5-phosphate + H(+) = (1S,2R)-1-C-(indol-3-yl)glycerol 3-phosphate + CO2 + H2O [RHEA:23476]
Step 5 of 5: tryptophan synthase (EC 4.2.1.20). Genes: trpB (SAMN02745221_00805, A0A1M5M1Q0), trpA (SAMN02745221_00828, A0A1M5M4C1), trpB (SAMN02745221_00829, A0A1M5M4J1)
  (1S,2R)-1-C-(indol-3-yl)glycerol 3-phosphate + L-serine = D-glyceraldehyde 3-phosphate + L-tryptophan + H2O [RHEA:10532]
